Murein Recycling in Mycobacterium parascrofulaceum ATCC BAA 614
Subsystem of EMBL GEMs Mycobacterium parascrofulaceum ATCC BAA 614, a genome-scale metabolic model of Mycobacterium parascrofulaceum ATCC BAA 614. It holds 8 reactions and 5 genes.
The model file names no subsystems; reactions are grouped by the subsystem or pathway that their identifiers have in BiGG, VMH, KEGG or MetaCyc, so a group may be only a fragment of its pathway.

reaction | equation | compartment | EC | gene rule | PMID
ALAALAD: D-alanine-D-alanine dipeptidase | D-Alanyl-D-alanine + H2O → 2 D-Alanine | cytosol | 3.4.13.22 | WP_007167992.1 or WP_040622646.1 | -
MDDEP1pp: Murein D,D-endopeptidase (murein4px4p) (periplasm) | H2O + Two disacharide linked murein units, tetrapeptide corsslinked tetrapeptide (A2pm->D-ala) (middle of chain) → Two linked disacharide tetrapeptide murein units (uncrosslinked, middle of chain) | periplasm | - | WP_085981508.1 | -
MLTGY1pp: Murein lytic transglycosylase (murein4p4p) (periplasm) | Two linked disacharide tetrapeptide murein units (uncrosslinked, middle of chain) → 2 N-Acetyl-D-glucosamine(anhydrous)N-Acetylmuramyl-tetrapeptide | periplasm | - | - | -
AGM4PApp: N-Acetyl-D-glucosamine(anhydrous)N-Acetylmuramyl-tetrapeptide amidase (periplasm) | N-Acetyl-D-glucosamine(anhydrous)N-Acetylmuramyl-tetrapeptide + H2O → L-alanine-D-glutamate-meso-2,6-diaminoheptanedioate-D-alanine + N-Acetyl-D-glucosamine(anhydrous)N-Acetylmuramic acid | periplasm | - | WP_007167032.1 | -
AGMt2pp: GlcNAc-anhMurNAc transport in via proton symport (periplasm) | N-Acetyl-D-glucosamine(anhydrous)N-Acetylmuramic acid [periplasm] + H+ [periplasm] → N-Acetyl-D-glucosamine(anhydrous)N-Acetylmuramic acid [cytosol] + H+ [cytosol] | several | - | - | -
AGMH: N-Acetyl-D-glucosamine(anhydrous)N-Acetylmuramyl beta -1,4-N-acetylglucosaminidase | N-Acetyl-D-glucosamine(anhydrous)N-Acetylmuramic acid + H2O → N-Acetyl-D-glucosamine + 1,6-anhydrous-N-Acetylmuramate | cytosol | - | WP_007167345.1 | -
ACGAMK: N-acetylglucosamine kinase | N-Acetyl-D-glucosamine + ATP → N-Acetyl-D-glucosamine 6-phosphate + ADP + H+ | cytosol | 2.7.1.59 | - | -
ANHMK: 1,6-anhydrous-N-Acetylmuramate kinase | 1,6-anhydrous-N-Acetylmuramate + ATP + H2O → N-acetylmuramate 6-phosphate + ADP + H+ | cytosol | - | - | -